One subsystem of EMBL GEMs Mycobacterium setense DSM 45070, a genome-scale metabolic model of Mycobacterium setense DSM 45070: 3 reactions and 2 genes.
The model file names no subsystems; reactions are grouped by the subsystem or pathway that their identifiers have in BiGG, VMH, KEGG or MetaCyc, so a group may be only a fragment of its pathway.

reaction | equation | compartment | EC | gene rule | PMID
FMN reductase  NADPH dependent | FMN + H+ + NADPH -> NADP+ + Flavin mononucleotide reduced | cytosol | - | WP_039379338.1 | -
NADH dehydrogenase  Menaquinone 7  no proton | H+ + NADH + Menaquinone 7 -> NAD+ + Menaquinol 7 | cytosol | - | WP_039379740.1 | -
Nitrate reductase | 2 H+ [cytosol] + Nitrate [cytosol] + Menaquinol 7 [cytosol] -> H2O [cytosol] + Nitrite [cytosol] + 2 H+ [extracellular space] + Menaquinone 7 [cytosol] | several | - | - | -

Subsystem: Membrane bioenergetics